Lipoprotein biosynthesis (signal peptide cleavage) in Streptococcus gordonii str. Challis substr. CH1

Class: Protein modification. Proteins placed by automatic annotation (unreviewed entries).

Other members. Genes: lspA (SGO_1089, A8AX68)
